Organism: Salvia bowleyana
Source: MapMan bin assignment (PLAZA 5.0)

Methylation (9):
SalBow1G1255, SalBow1G2492, SalBow1G4930, SalBow2G1329, SalBow3G4417, SalBow4G0879, SalBow6G4473, SalBow7G4773, SalBow8G1532

Pseudouridylation (7):
SalBow1G4799 SalBow5G4201 SalBow6G1359 SalBow6G1976 SalBow6G4406 SalBow6G7241 SalBow7G1236

MapMan bin: Protein biosynthesis > ribosome biogenesis > rRNA biosynthesis > post-transcriptional rRNA modification
Identifier: 17.1.1.2
Parent bin: Protein biosynthesis > ribosome biogenesis > rRNA biosynthesis
Child terms with annotated genes: Protein biosynthesis > ribosome biogenesis > rRNA biosynthesis > post-transcriptional rRNA modification > methylation (9); Protein biosynthesis > ribosome biogenesis > rRNA biosynthesis > post-transcriptional rRNA modification > pseudouridylation (7)
